L-threonine degradation via oxydo-reductase pathway in Kribbella rubisoli

Class: Amino-acid degradation. Proteins placed by automatic annotation (unreviewed entries).

Sub-pathway: glycine from L-threonine
Step 1 of 2: L-threonine 3-dehydrogenase (EC 1.1.1.103). Genes: tdh (EV645_2410, A0A4Q7XBD7)
  L-threonine + NAD(+) = (2S)-2-amino-3-oxobutanoate + NADH + H(+) [RHEA:13161]
Step 2 of 2: glycine C-acetyltransferase (EC 2.3.1.29). Genes: kbl (EV645_2411, A0A4Q7XAQ1)
  glycine + acetyl-CoA = (2S)-2-amino-3-oxobutanoate + CoA [RHEA:20736]
